# Arginine and proline metabolism - Mycetocola spongiae
KEGG pathway mspo00330
Organism: Mycetocola spongiae (Prokaryotes > Bacteria > Actinomycetota > Mycetocola)
Projected from a reference pathway through KEGG orthologs, so not all of it need apply to this organism.
Class: Metabolism > Amino acid metabolism

[Proline biosynthesis, glutamate => proline (module M00015, complete in this genome)]
(1) L-Glutamate => L-Glutamyl 5-phosphate. ATP + L-Glutamate <=> ADP + L-Glutamyl 5-phosphate (R00239, EC 2.7.2.11). Catalysed by glutamate 5-kinase: proB (KXZ72_01215).
(2) L-Glutamyl 5-phosphate => L-Glutamate 5-semialdehyde. L-Glutamate 5-semialdehyde + Orthophosphate + NADP+ <=> L-Glutamyl 5-phosphate + NADPH + H+ (R03313, EC 1.2.1.41). Catalysed by glutamate-5-semialdehyde dehydrogenase: KXZ72_01220.
(3) L-Glutamate 5-semialdehyde <=> (S)-1-Pyrroline-5-carboxylate. L-Glutamate 5-semialdehyde <=> (S)-1-Pyrroline-5-carboxylate + H2O (R03314). Non-enzymatic.
(4) (S)-1-Pyrroline-5-carboxylate <=> L-Proline. L-Proline + NADP+ <=> (S)-1-Pyrroline-5-carboxylate + NADPH + H+ (R01251, EC 1.5.1.2). Catalysed by pyrroline-5-carboxylate reductase: proC (KXZ72_08235).

[GABA biosynthesis, eukaryotes, putrescine => GABA (module M00135, complete in this genome)]
(1) Putrescine => N-Acetylputrescine. Reaction R01156. No gene is listed for this step.
(2) N-Acetylputrescine => N4-Acetylaminobutanal. N-Acetylputrescine + H2O + Oxygen <=> N4-Acetylaminobutanal + Ammonia + Hydrogen peroxide (R04025, EC 1.4.3.4). Catalysed by monoamine oxidase: KXZ72_04685.
(3) N4-Acetylaminobutanal => 4-Acetamidobutanoate. N4-Acetylaminobutanal + NAD+ + H2O <=> 4-Acetamidobutanoate + NADH + H+ (R05050, EC 1.2.1.3). Catalysed by aldehyde dehydrogenase (NAD+): KXZ72_13655.
(4) 4-Acetamidobutanoate => 4-Aminobutanoate. Reaction R01987. No gene is listed for this step.

[Proline degradation, proline => glutamate (module M00970, complete in this genome)]
(1) L-Proline => (S)-1-Pyrroline-5-carboxylate. L-Proline + Quinone <=> (S)-1-Pyrroline-5-carboxylate + Hydroquinone (R01253, EC 1.5.5.2). Catalysed by RHH-type transcriptional regulator, proline utilization regulon repressor / proline dehydrogenase / delta 1-pyrroline-5-carboxylate dehydrogenase: KXZ72_09220, KXZ72_12655.
(2) (S)-1-Pyrroline-5-carboxylate <=> L-Glutamate 5-semialdehyde. L-Glutamate 5-semialdehyde <=> (S)-1-Pyrroline-5-carboxylate + H2O (R03314). Non-enzymatic.
(3) L-Glutamate 5-semialdehyde => L-Glutamate. L-Glutamate 5-semialdehyde + NADP+ + H2O <=> L-Glutamate + NADPH + H+ (R13148, EC 1.2.1.88). Catalysed by RHH-type transcriptional regulator, proline utilization regulon repressor / proline dehydrogenase / delta 1-pyrroline-5-carboxylate dehydrogenase: KXZ72_09220, KXZ72_12655.

[Further reactions]
  (S)-1-Pyrroline-5-carboxylate <=> L-Proline. L-Proline + NAD+ <=> (S)-1-Pyrroline-5-carboxylate + NADH + H+ (R01248, EC 1.5.1.2). Catalysed by pyrroline-5-carboxylate reductase: proC.
  4-Guanidinobutanamide => 4-Guanidinobutanoate. 4-Guanidinobutanamide + H2O <=> 4-Guanidinobutanoate + Ammonia (R03180, EC 3.5.1.4). Catalysed by amidase: KXZ72_05555, KXZ72_06225.
  Putrescine => 4-Aminobutyraldehyde. Putrescine + Oxygen + H2O <=> 4-Aminobutyraldehyde + Ammonia + Hydrogen peroxide (R01151, EC 1.4.3.10). Catalysed by putrescine oxidase: KXZ72_07970.
  4-Aminobutyraldehyde => 4-Aminobutanoate. 4-Aminobutyraldehyde + NADP+ + H2O <=> 4-Aminobutanoate + NADPH + H+ (R01986, EC 1.2.1.3). Catalysed by aldehyde dehydrogenase (NAD+): KXZ72_13655.
  4-Aminobutyraldehyde => 4-Aminobutanoate. 4-Aminobutyraldehyde + NAD+ + H2O <=> 4-Aminobutanoate + NADH + H+ (R02549, EC 1.2.1.3). Catalysed by aldehyde dehydrogenase (NAD+): KXZ72_13655.
  Putrescine => N-Acetylputrescine. Acetyl-CoA + Putrescine <=> CoA + N-Acetylputrescine (R01154, EC 2.3.1.57). Catalysed by diamine N-acetyltransferase: KXZ72_12115.
  L-Glutamate 5-semialdehyde => L-Glutamate. L-Glutamate 5-semialdehyde + NAD+ + H2O <=> L-Glutamate + NADH + H+ (R00245, EC 1.2.1.88). Catalysed by RHH-type transcriptional regulator, proline utilization regulon repressor / proline dehydrogenase / delta 1-pyrroline-5-carboxylate dehydrogenase: KXZ72_09220, KXZ72_12655.
  (S)-1-Pyrroline-5-carboxylate => L-Glutamate. (S)-1-Pyrroline-5-carboxylate + NAD+ + 2 H2O <=> L-Glutamate + NADH + H+ (R00707, EC 1.2.1.88). Catalysed by RHH-type transcriptional regulator, proline utilization regulon repressor / proline dehydrogenase / delta 1-pyrroline-5-carboxylate dehydrogenase: KXZ72_09220, KXZ72_12655.
  L-1-Pyrroline-3-hydroxy-5-carboxylate => Hydroxyproline. Hydroxyproline + NAD+ <=> L-1-Pyrroline-3-hydroxy-5-carboxylate + NADH + H+ (R03291, EC 1.5.1.2). Catalysed by pyrroline-5-carboxylate reductase: proC.
  L-1-Pyrroline-3-hydroxy-5-carboxylate => Hydroxyproline. Hydroxyproline + NADP+ <=> L-1-Pyrroline-3-hydroxy-5-carboxylate + NADPH + H+ (R03293, EC 1.5.1.2). Catalysed by pyrroline-5-carboxylate reductase: proC.
  L-4-Hydroxyglutamate semialdehyde => L-erythro-4-Hydroxyglutamate. L-erythro-4-Hydroxyglutamate + NADH + H+ <=> L-4-Hydroxyglutamate semialdehyde + NAD+ + H2O (R05051, EC 1.2.1.88). Catalysed by RHH-type transcriptional regulator, proline utilization regulon repressor / proline dehydrogenase / delta 1-pyrroline-5-carboxylate dehydrogenase: KXZ72_09220, KXZ72_12655.
  L-erythro-4-Hydroxyglutamate => (4R)-4-Hydroxy-2-oxoglutarate. L-erythro-4-Hydroxyglutamate + 2-Oxoglutarate <=> (4R)-4-Hydroxy-2-oxoglutarate + L-Glutamate (R05052, EC 2.6.1.1). Catalysed by aspartate aminotransferase: KXZ72_07720.
  L-1-Pyrroline-3-hydroxy-5-carboxylate => L-erythro-4-Hydroxyglutamate. L-1-Pyrroline-3-hydroxy-5-carboxylate + NAD+ + 2 H2O <=> L-erythro-4-Hydroxyglutamate + NADH + H+ (R04444, EC 1.2.1.88). Catalysed by RHH-type transcriptional regulator, proline utilization regulon repressor / proline dehydrogenase / delta 1-pyrroline-5-carboxylate dehydrogenase: KXZ72_09220, KXZ72_12655.
  L-1-Pyrroline-3-hydroxy-5-carboxylate => L-erythro-4-Hydroxyglutamate. L-1-Pyrroline-3-hydroxy-5-carboxylate + NADP+ + 2 H2O <=> L-erythro-4-Hydroxyglutamate + NADPH + H+ (R04445, EC 1.2.1.88). Catalysed by RHH-type transcriptional regulator, proline utilization regulon repressor / proline dehydrogenase / delta 1-pyrroline-5-carboxylate dehydrogenase: KXZ72_09220, KXZ72_12655.

[Other genes on the map]
  speB (KXZ72_00290): agmatinase [K25365; EC 3.5.3.7, 3.5.3.10]

[Modules complete in this genome]
  GABA biosynthesis, eukaryotes, putrescine => GABA (M00135)
  Proline biosynthesis, glutamate => proline (M00015)
  Proline degradation, proline => glutamate (M00970)
